UDP-N-acetyl-alpha-D-glucosamine biosynthesis in Encephalitozoon intestinalis ATCC 50506

Class: Nucleotide-sugar biosynthesis. Proteins placed by automatic annotation (unreviewed entries).

Sub-pathway: N-acetyl-alpha-D-glucosamine 1-phosphate from alpha-D-glucosamine 6-phosphate (route I)
Step 1 of 2: glucosamine-phosphate N-acetyltransferase (EC 2.3.1.4). Genes: Eint_071730 (E0S897)
  D-glucosamine 6-phosphate + acetyl-CoA = N-acetyl-D-glucosamine 6-phosphate + CoA + H(+) [RHEA:10292]
Step 2 of 2: phosphoacetylglucosamine mutase (EC 5.4.2.3). Genes: Eint_010530 (E0S5D1)
  N-acetyl-alpha-D-glucosamine 1-phosphate = N-acetyl-D-glucosamine 6-phosphate [RHEA:23804]

Sub-pathway: alpha-D-glucosamine 6-phosphate from D-fructose 6-phosphate
Step 1 of 1: glutamine--fructose-6-phosphate transaminase (isomerizing) (EC 2.6.1.16). Genes: Eint_071240 (E0S852)
  D-fructose 6-phosphate + L-glutamine = D-glucosamine 6-phosphate + L-glutamate [RHEA:13237]
